# Two-component system - Massilia litorea
KEGG pathway mlir02020
Organism: Massilia litorea (Prokaryotes > Bacteria > Betaproteobacteria > Massilia)
Projected from a reference pathway through KEGG orthologs, so not all of it need apply to this organism.
Class: Environmental Information Processing > Signal transduction

## Interactions and regulation (reference wiring, genes placed by orthology)
  Key: -> activation, -| inhibition, => induced expression, =| repressed expression, --- binding, -+- dissociation, ..> indirect effect, -/- lost interaction, ... state change.
  Orthophosphate is linked to phoR/LPB04_05675 [phoR] (relation type not given)
  phoR/LPB04_05675 [phoR] -> LPB04_20595 [phoB] (phosphorylation)
  LPB04_20595 [phoB] => LPB04_08880 [ALP]/LPB04_08885 [ALP]
  Potassium cation is linked to LPB04_13615 [envZ] (relation type not given)
  LPB04_13615 [envZ] -> ompR (phosphorylation)
  Copper is linked to LPB04_07950 [cusS] (relation type not given)
  LPB04_07950 [cusS] -> LPB04_07945 [cusR] (phosphorylation)
  LPB04_07945 [cusR] => LPB04_11695 [cusC]; LPB04_11710 [cusF]; LPB04_11700 [cusB]; LPB04_11705 [cusA]
  LPB04_12600 [baeS] -> LPB04_12595 [baeR] (phosphorylation)
  LPB04_12595 [baeR] =| LPB04_03770 [mdtA]/LPB04_13475 [mdtA]; LPB04_03765 [mdtB]/LPB04_13480 [mdtB]; LPB04_13485 [mdtC]
  LPB04_12375 [tctE] -> LPB04_12380 [tctD] (phosphorylation)
  LPB04_12380 [tctD] => LPB04_16765 [tctA]/LPB04_16980 [tctA]; LPB04_16770 [tctB]/LPB04_16975 [tctB]; LPB04_01685 [tctC] group (LPB04_01685 [tctC], LPB04_08720 [tctC], LPB04_12390 [tctC], LPB04_16775 [tctC], LPB04_16970 [tctC])
  LPB04_15755 [glnD] -> LPB04_20925 [glnB]
  LPB04_20925 [glnB] -> LPB04_00440 [glnL]
  LPB04_00440 [glnL] -> ntrC (phosphorylation)
  ntrC => LPB04_07960 [glnA]/LPB04_07990 [glnA]
  Nitrogen is linked to LPB04_00440 [glnL] and LPB04_02230 [ntrY] (relation type not given)
  LPB04_02230 [ntrY] -> LPB04_02225 [ntrX] (phosphorylation)
  LPB04_08925 [pilS] -> the complex of LPB04_08930 [pilR] + LPB04_03535 [rpoN] (phosphorylation)
  the complex of LPB04_08930 [pilR] + LPB04_03535 [rpoN] => LPB04_08095 [pilA]/LPB04_08100 [pilA]
  the complex of LPB04_09085 [pilJ] + LPB04_09090 [chpA] + LPB04_09080 [pilI] -> LPB04_09070 [pilG]; LPB04_09075 [pilH] (phosphorylation)
  the complex of cheA/LPB04_12205 [cheA] + LPB04_00540 [mcp] group (LPB04_00540 [mcp], LPB04_05945 [mcp], LPB04_07920 [mcp], LPB04_10115 [mcp], LPB04_10230 [mcp], LPB04_10410 [mcp], LPB04_11855 [mcp], LPB04_11865 [mcp], LPB04_11870 [mcp], LPB04_11915 [mcp], LPB04_13700 [mcp], LPB04_15655 [mcp], LPB04_16280 [mcp], LPB04_19060 [mcp], LPB04_19240 [mcp], LPB04_19500 [mcp], LPB04_19800 [mcp], LPB04_21035 [mcp], LPB04_21715 [mcp], LPB04_21750 [mcp], LPB04_22065 [mcp], LPB04_23260 [mcp]) + LPB04_01975 [cheW]/LPB04_13635 [cheW]/LPB04_13775 [cheW] -> cheY group (cheY, LPB04_07515 [cheY], LPB04_09970 [cheY], LPB04_13765 [cheY], LPB04_22245 [cheY]); LPB04_12110 [cheB]/LPB04_13790 [cheB]; LPB04_19470 [cheV] (phosphorylation)
  LPB04_12110 [cheB]/LPB04_13790 [cheB] -| LPB04_00540 [mcp] group (demethylation)
  LPB04_12105 [cheR]/LPB04_13780 [cheR]/LPB04_15115 [cheR] -> LPB04_00540 [mcp] group (methylation)
  LPB04_21880 [wspR] is linked to 3',5'-Cyclic diGMP (relation type not given)
  LPB04_08340 [pleD] is linked to 3',5'-Cyclic diGMP (relation type not given)
  Succinate/Fumarate is linked to LPB04_09350 [dctS] (relation type not given)
  LPB04_09350 [dctS] -> LPB04_09345 [dctR] (phosphorylation)
  LPB04_09345 [dctR] => dctP/LPB04_09355 [dctP]; LPB04_18200 [dctQ]; LPB04_18205 [dctM]
  LPB04_17480 [regB] -> LPB04_17485 [regA] (phosphorylation)
  LPB04_17485 [regA] => LPB04_08525 [CYC]/LPB04_10285 [CYC]/LPB04_17095 [CYC]; petA; LPB04_06930 [CYTB]; LPB04_06925 [CYC1]; LPB04_01630 [ccoP]; LPB04_14820 [cydA]; cydB
  flgM -| LPB04_00170 [fliA]/LPB04_10920 [fliA]

## Genes
  LPB04_05675: PAS domain-containing protein [K07636; EC 2.7.13.3]
  phoR (LPB04_20590): phosphate regulon sensor histidine kinase PhoR [K07636; EC 2.7.13.3]
  LPB04_20595: response regulator [K07657]
  LPB04_08880: alkaline phosphatase [K01077; EC 3.1.3.1]
  LPB04_08885: alkaline phosphatase [K01077; EC 3.1.3.1]
  pstS (LPB04_01235): phosphate ABC transporter substrate-binding protein PstS [K02040]
  pstS (LPB04_20620): phosphate ABC transporter substrate-binding protein PstS [K02040]
  LPB04_13615: HAMP domain-containing protein [K07638; EC 2.7.13.3]
  ompR (LPB04_13620): two-component system response regulator OmpR [K07659]
  LPB04_11735: Do family serine endopeptidase [K04771; EC 3.4.21.107]
  LPB04_14080: DegQ family serine endoprotease [K04771; EC 3.4.21.107]
  LPB04_12600: HAMP domain-containing protein [K07642; EC 2.7.13.3]
  LPB04_12595: response regulator [K07664]
  LPB04_03770: efflux RND transporter periplasmic adaptor subunit [K07799]
  LPB04_13475: efflux RND transporter periplasmic adaptor subunit [K07799]
  LPB04_03765: efflux RND transporter permease subunit [K07788]
  LPB04_13480: efflux RND transporter permease subunit [K07788]
  LPB04_13485: efflux RND transporter permease subunit [K07789]
  LPB04_07950: heavy metal sensor histidine kinase [K07644; EC 2.7.13.3]
  LPB04_07945: heavy metal response regulator transcription factor [K07665]
  LPB04_11695: TolC family protein [K07796]
  LPB04_11710: copper-binding protein [K07810]
  LPB04_11700: efflux RND transporter periplasmic adaptor subunit [K07798]
  LPB04_11705: efflux RND transporter permease subunit [K07787]
  flhD (LPB04_13735): flagellar transcriptional regulator FlhD [K02403]
  flhC (LPB04_13740): flagellar transcriptional regulator FlhC [K02402]
  LPB04_00060: Lateral flagellin [K02406]
  LPB04_00065: Lateral flagellin [K02406]
  LPB04_00070: Lateral flagellin [K02406]
  LPB04_11150: flagellin FliC [K02406]
  LPB04_00170: FliA/WhiG family RNA polymerase sigma factor [K02405]
  LPB04_10920: RNA polymerase sigma factor FliA [K02405]
  motA (LPB04_00175): flagellar motor stator protein MotA [K02556]
  LPB04_10925: flagellar motor protein [K02556]
  motA (LPB04_13750): flagellar motor stator protein MotA [K02556]
  LPB04_12375: sensor histidine kinase [K07649; EC 2.7.13.3]
  LPB04_12380: response regulator [K07774]
  LPB04_16765: tripartite tricarboxylate transporter permease [K07793]
  LPB04_16980: tripartite tricarboxylate transporter permease [K07793]
  LPB04_16770: tripartite tricarboxylate transporter TctB family protein [K07794]
  LPB04_16975: tripartite tricarboxylate transporter TctB family protein [K07794]
  LPB04_01685: tripartite tricarboxylate transporter substrate binding protein [K07795]
  LPB04_08720: tripartite tricarboxylate transporter substrate binding protein BugD [K07795]
  LPB04_12390: tripartite tricarboxylate transporter substrate binding protein [K07795]
  LPB04_16775: tripartite tricarboxylate transporter substrate binding protein BugD [K07795]
  LPB04_16970: tripartite tricarboxylate transporter substrate binding protein [K07795]
  LPB04_01340: COX15/CtaA family protein [K02259; EC 1.17.99.9]
  dnaA (LPB04_04775): chromosomal replication initiator protein DnaA [K02313]
  LPB04_05505: M15 family metallopeptidase [K08641; EC 3.4.13.22]
  LPB04_12520: CoA ester lyase [K01644; EC 4.1.3.34]
  LPB04_17555: CoA ester lyase [K01644; EC 4.1.3.34]
  LPB04_02110: ATP-binding cassette domain-containing protein [K09697; EC 7.2.2.4]
  LPB04_02115: ABC transporter permease [K09696]
  LPB04_11285: response regulator transcription factor [K07684]
  LPB04_07405: response regulator transcription factor [K07689]
  LPB04_11175: response regulator transcription factor [K07689]
  LPB04_09445: fimbria/pilus periplasmic chaperone [K07346]
  LPB04_06795: Flp family type IVb pilin [K02651]
  LPB04_06805: Flp family type IVb pilin [K02651]
  LPB04_11275: Flp family type IVb pilin [K02651]
  cpaB (LPB04_06815): Flp pilus assembly protein CpaB [K02279]
  cpaB (LPB04_11260): Flp pilus assembly protein CpaB [K02279]
  LPB04_06820: type II and III secretion system protein family protein [K02280]
  LPB04_11255: type II and III secretion system protein family protein [K02280]
  LPB04_06830: AAA family ATPase [K02282]
  LPB04_11230: AAA family ATPase [K02282]
  LPB04_06835: CpaF family protein [K02283; EC 7.4.2.8]
  LPB04_11225: CpaF family protein [K02283; EC 7.4.2.8]
  LPB04_06840: type II secretion system F family protein [K12510]
  LPB04_11220: type II secretion system F family protein [K12510]
  LPB04_06845: type II secretion system F family protein [K12511]
  LPB04_11215: type II secretion system F family protein [K12511]
  LPB04_15755: [protein-PII] uridylyltransferase [K00990; EC 2.7.7.59]
  LPB04_20925: P-II family nitrogen regulator [K04751]
  LPB04_00440: PAS domain-containing protein [K07708; EC 2.7.13.3]
  ntrC (LPB04_00435): nitrogen regulation protein NR(I) [K07712]
  LPB04_07960: glutamine synthetase [K01915; EC 6.3.1.2]
  LPB04_07990: glutamine synthetase [K01915; EC 6.3.1.2]
  LPB04_02230: HAMP domain-containing protein [K13598; EC 2.7.13.3]
  LPB04_02225: response regulator [K13599]
  LPB04_05445: acetyl-CoA C-acyltransferase [K00626; EC 2.3.1.9]
  LPB04_06380: acetyl-CoA C-acetyltransferase [K00626; EC 2.3.1.9]
  LPB04_14565: dicarboxylate/amino acid:cation symporter [K11103]
  LPB04_15410: dicarboxylate/amino acid:cation symporter [K11103]
  dctA (LPB04_17575): C4-dicarboxylate transporter DctA [K11103]
  LPB04_08925: PAS domain-containing protein [K02668; EC 2.7.13.3]
  LPB04_08930: sigma-54-dependent Fis family transcriptional regulator [K02667]
  LPB04_03535: RNA polymerase factor sigma-54 [K03092]
  LPB04_08095: pilin [K02650]
  LPB04_08100: pilin [K02650]
  LPB04_12105: protein-glutamate O-methyltransferase CheR [K00575; EC 2.1.1.80]
  LPB04_13780: chemotaxis protein CheR [K00575; EC 2.1.1.80]
  LPB04_15115: chemotaxis protein [K00575; EC 2.1.1.80]
  LPB04_00540: HAMP domain-containing protein [K03406]
  LPB04_05945: MCP four helix bundle domain-containing protein [K03406]
  LPB04_07920: MCP four helix bundle domain-containing protein [K03406]
  LPB04_10115: HAMP domain-containing protein [K03406]
  LPB04_10230: HAMP domain-containing protein [K03406]
  LPB04_10410: MCP four helix bundle domain-containing protein [K03406]
  LPB04_11855: MCP four helix bundle domain-containing protein [K03406]
  LPB04_11865: MCP four helix bundle domain-containing protein [K03406]
  LPB04_11870: MCP four helix bundle domain-containing protein [K03406]
  LPB04_11915: MCP four helix bundle domain-containing protein [K03406]
  LPB04_13700: CHASE3 domain-containing protein [K03406]
  LPB04_15655: HAMP domain-containing protein [K03406]
  LPB04_16280: Tar ligand binding domain-containing protein [K03406]
  LPB04_19060: Cache 3/Cache 2 fusion domain-containing protein [K03406]
  LPB04_19240: MCP four helix bundle domain-containing protein [K03406]
  LPB04_19500: MCP four helix bundle domain-containing protein [K03406]
  LPB04_19800: HAMP domain-containing protein [K03406]
  LPB04_21035: HAMP domain-containing protein [K03406]
  LPB04_21715: MCP four helix bundle domain-containing protein [K03406]
  LPB04_21750: Tar ligand binding domain-containing protein [K03406]
  LPB04_22065: MCP four helix bundle domain-containing protein [K03406]
  LPB04_23260: MCP four helix bundle domain-containing protein [K03406]
  LPB04_01975: chemotaxis protein CheW [K03408]
  LPB04_13635: chemotaxis protein CheW [K03408]
  LPB04_13775: chemotaxis protein CheW [K03408]
  LPB04_12205: chemotaxis protein CheA [K03407; EC 2.7.13.3]
  cheA (LPB04_13770): chemotaxis protein CheA [K03407; EC 2.7.13.3]
  LPB04_07515: response regulator [K03413]
  LPB04_09970: response regulator [K03413]
  LPB04_13765: response regulator [K03413]
  cheY (LPB04_13795): chemotaxis response regulator CheY [K03413]
  LPB04_22245: response regulator [K03413]
  LPB04_12110: chemotaxis protein CheB [K03412; EC 3.1.1.61, 3.5.1.44]
  LPB04_13790: chemotaxis response regulator protein-glutamate methylesterase [K03412; EC 3.1.1.61, 3.5.1.44]
  LPB04_19470: chemotaxis protein CheV [K03415]
  LPB04_09085: type IV pili methyl-accepting chemotaxis transducer N-terminal domain-containing protein [K02660]
  LPB04_09080: chemotaxis protein CheW [K02659]
  LPB04_09090: Hpt domain-containing protein [K06596]
  LPB04_09070: response regulator [K02657]
  LPB04_09075: response regulator [K02658]
  LPB04_23455: hypothetical protein [K11523]
  LPB04_21880: diguanylate cyclase [K11444; EC 2.7.7.65]
  LPB04_12900: GAF domain-containing protein [K11354; EC 2.7.13.3]
  LPB04_08340: GGDEF domain-containing protein [K02488; EC 2.7.7.65]
  LPB04_09350: PAS domain S-box protein [K11711; EC 2.7.13.3]
  LPB04_09345: response regulator transcription factor [K11712]
  LPB04_09355: TRAP transporter substrate-binding protein [K11688]
  dctP (LPB04_18195): TRAP transporter substrate-binding protein DctP [K11688]
  dctP (LPB04_18265): TRAP transporter substrate-binding protein DctP [K11688]
  LPB04_18200: TRAP transporter small permease [K11689]
  LPB04_18205: TRAP transporter large permease [K11690]
  LPB04_04370: amino acid ABC transporter ATP-binding protein [K10004; EC 7.4.2.1]
  LPB04_06235: Crp/Fnr family transcriptional regulator [K10914]
  LPB04_17480: HAMP domain-containing histidine kinase [K15011; EC 2.7.13.3]
  LPB04_17485: response regulator transcription factor [K15012]
  petA (LPB04_06935): ubiquinol-cytochrome c reductase iron-sulfur subunit [K00411; EC 7.1.1.8]
  LPB04_06930: cytochrome b N-terminal domain-containing protein [K00412]
  LPB04_06925: cytochrome c1 [K00413]
  LPB04_08525: cache domain-containing protein [K08738]
  LPB04_10285: c-type cytochrome [K08738]
  LPB04_17095: c-type cytochrome [K08738]
  LPB04_01630: c-type cytochrome [K00406]
  LPB04_14820: cytochrome ubiquinol oxidase subunit I [K00425; EC 7.1.1.7]
  cydB (LPB04_14825): cytochrome d ubiquinol oxidase subunit II [K00426; EC 7.1.1.7]
  LPB04_07830: TolC family outer membrane protein [K12340]
  LPB04_06680: polysaccharide biosynthesis/export family protein [K01991]
  LPB04_20490: polysaccharide biosynthesis/export family protein [K01991]
  LPB04_23345: polysaccharide biosynthesis/export family protein [K01991]
  LPB04_23880: polysaccharide biosynthesis/export family protein [K01991]
  LPB04_00615: hypothetical protein [K16692; EC 2.7.10.3]
  LPB04_23350: AAA family ATPase [K16692; EC 2.7.10.3]
  LPB04_23885: AAA family ATPase [K16692; EC 2.7.10.3]
  wecB (LPB04_14230): UDP-N-acetylglucosamine 2-epimerase (non-hydrolyzing) [K01791; EC 5.1.3.14]
  wecB (LPB04_22210): UDP-N-acetylglucosamine 2-epimerase (non-hydrolyzing) [K01791; EC 5.1.3.14]
  flgM (LPB04_00185): flagellar biosynthesis anti-sigma factor FlgM [K02398]
  flgM (LPB04_10955): flagellar biosynthesis anti-sigma factor FlgM [K02398]
